Organism: Flavisphingopyxis soli. Proteins placed by automatic annotation (unreviewed entries).

Sub-pathway: malonyl-CoA from acetyl-CoA
Step 1 of 1: biotin carboxylase (EC 6.3.4.14). Genes: accC (FSZ31_03775, A0A5C6UP14)
  N(6)-biotinyl-L-lysyl-[protein] + hydrogencarbonate + ATP = N(6)-carboxybiotinyl-L-lysyl-[protein] + ADP + phosphate + H(+) [RHEA:13501]
Step 1 of 1: acetyl-CoA carboxytransferase (EC 2.1.3.15). Genes: accA (FSZ31_07885, A0A5C6UAQ8), accD (FSZ31_06230, A0A5C6UM23)
  N(6)-carboxybiotinyl-L-lysyl-[protein] + acetyl-CoA = N(6)-biotinyl-L-lysyl-[protein] + malonyl-CoA [RHEA:54728]

Pathway: malonyl-CoA biosynthesis (lipid metabolism) in Flavisphingopyxis soli.
